Bardet-Biedl syndrome
Gallus gallus pathway, WikiPathways WP5234
This pathway was inferred from Homo sapiens pathway WP5234.gpml (WP5234_r134514) with a 90.0% conversion rate.
Classified as: ciliopathy; disease pathway; Bardet-Biedl syndrome

Bardet-Biedl Syndrome is a rare autosomal recessive genetic disorder. Most individuals carry mutations encoding for the intraflagellar transport complex, especially the BBSome complex and assembly or functional proteins within the primary cilium. These mutations lead to multisystemic ciliopathies, commonly characterized by rod-cone dystrophy, obesity, postaxial polydactyly, cognitive impairment, hypogonadotropic hypogonadism, genitourinary malformations, renal malformation and/or renal parenchymal disease. The syndrome has a prevalence of 1:125 000 to 1:160 000 in the Western hemisphere and a higher prevalence in isolated communities like Newfoundland 1:17 500 or Arabic regions 1:13 500 to 1:65 000 cases.

Interactions (the order is not curated; it follows the arrows of the diagram):
1. ARL13B stimulates [Hedgehog signaling pathway]
2. [Hedgehog signaling pathway] stimulates PTCH1
3. [Hedgehog signaling pathway] stimulates PKD1
4. [Hedgehog signaling pathway] stimulates PKD1L1
5. PKD1 -> PKD2
6. PKD1L1 leads to GLI2
7. GLI2 stimulates [Hedgehog signaling pathway]
8. KIF7 stimulates [Hedgehog signaling pathway]
9. KIF7 inhibits [Hedgehog signaling pathway]
10. SMO binds PTCH1
11. RAB23 stimulates SUFU
12. RAB23 stimulates GLI2
13. RAB23 stimulates GLI3
14. RAB23 stimulates Vesicles
15. SUFU inhibits [Hedgehog signaling pathway]
16. GLI3 inhibits [Hedgehog signaling pathway]
17. OCRL stimulates Vesicles
18. CILK1 binds PTCH1
19. CILK1 stimulates BBS5:BBIP1:BBS9:BBS1:BBS2:BBS4:TTC8:BBS7 complex
20. BBS5:BBIP1:BBS9:BBS1:BBS2:BBS4:TTC8:BBS7 complex binds IFT27:IFT74:IFT172:IFT80:CLUAP1:IFT57:IFT52:IFT81:TRAF3IP1 complex
21. BBS5:BBIP1:BBS9:BBS1:BBS2:BBS4:TTC8:BBS7 complex binds TTC21B:IFT122:IFT140:IFT43:WDR35:WDR19 complex
22. IFT27:IFT74:IFT172:IFT80:CLUAP1:IFT57:IFT52:IFT81:TRAF3IP1 complex binds BBS5:BBIP1:BBS9:BBS1:BBS2:BBS4:TTC8:BBS7 complex
23. IFT27:IFT74:IFT172:IFT80:CLUAP1:IFT57:IFT52:IFT81:TRAF3IP1 complex binds DYNC2LI1:DYNC2I1:DYNC2I2:DYNC2H1:TCTEX1D2 complex
24. DYNC2LI1:DYNC2I1:DYNC2I2:DYNC2H1:TCTEX1D2 complex binds IFT27:IFT74:IFT172:IFT80:CLUAP1:IFT57:IFT52:IFT81:TRAF3IP1 complex
25. DYNC2LI1:DYNC2I1:DYNC2I2:DYNC2H1:TCTEX1D2 complex binds TTC21B:IFT122:IFT140:IFT43:WDR35:WDR19 complex
26. TTC21B:IFT122:IFT140:IFT43:WDR35:WDR19 complex binds BBS5:BBIP1:BBS9:BBS1:BBS2:BBS4:TTC8:BBS7 complex
27. TTC21B:IFT122:IFT140:IFT43:WDR35:WDR19 complex binds DYNC2LI1:DYNC2I1:DYNC2I2:DYNC2H1:TCTEX1D2 complex
28. FLCN binds IFT27:IFT74:IFT172:IFT80:CLUAP1:IFT57:IFT52:IFT81:TRAF3IP1 complex
29. FLCN binds DYNC2LI1:DYNC2I1:DYNC2I2:DYNC2H1:TCTEX1D2 complex
30. FLCN binds TTC21B:IFT122:IFT140:IFT43:WDR35:WDR19 complex
31. LCA5 binds IFT27:IFT74:IFT172:IFT80:CLUAP1:IFT57:IFT52:IFT81:TRAF3IP1 complex
32. LCA5 binds TTC21B:IFT122:IFT140:IFT43:WDR35:WDR19 complex
33. IQCB1 stimulates BBS5:BBIP1:BBS9:BBS1:BBS2:BBS4:TTC8:BBS7 complex
34. IQCB1 stimulates BBS2
35. IQCB1 stimulates BBS5
36. IQCB1 stimulates CEP290
37. CEP290 stimulates MKS1
38. CEP290 binds DNA
39. DNA -- ARNTL
40. ARNTL -> ARNTL (transcription/translation) (stimulated by USP9X)
41. TRIM32 cleaves BBS2
42. BBS5:BBIP1:BBS9:BBS1:BBS2:BBS4:TTC8:BBS7 complex needs ARL6
43. NPHP3 stimulates [Wnt signaling]
44. [Wnt signaling] stimulates INVS
45. [Wnt signaling] stimulates TMEM67
46. INVS binds IFT27:IFT74:IFT172:IFT80:CLUAP1:IFT57:IFT52:IFT81:TRAF3IP1 complex
47. INVS binds BBS5:BBIP1:BBS9:BBS1:BBS2:BBS4:TTC8:BBS7 complex
48. INVS binds TTC21B:IFT122:IFT140:IFT43:WDR35:WDR19 complex
49. EVC2:EVC complex stimulates [Hedgehog signaling pathway]
50. NEK8 stimulates Basal Body
51. NEK8 inhibits [DNA damage response]
52. [DNA damage response] stimulates DNA
53. Axoneme -- (C9H21orf2, CEP41)
54. (C9H21orf2, CEP41) stimulates Basal Body
55. TMEM107 stimulates [Hedgehog signaling pathway]
56. SCLT1 stimulates CEP164 (PMID 23348840)
57. LZTFL1 stimulates BBS5:BBIP1:BBS9:BBS1:BBS2:BBS4:TTC8:BBS7 complex
58. LZTFL1 stimulates Basal Body
59. PDE6D stimulates ARL3
60. ARL3 binds BBS5:BBIP1:BBS9:BBS1:BBS2:BBS4:TTC8:BBS7 complex
61. BBS12:BBS10:MKKS complex stimulates BBS5:BBIP1:BBS9:BBS1:BBS2:BBS4:TTC8:BBS7 complex
62. WDPCP stimulates TTC21B:IFT122:IFT140:IFT43:WDR35:WDR19 complex
63. WDPCP stimulates Basal Body
64. MAK stimulates Basal Body
65. MAK modifies DNA
66. SDCCAG8 inhibits [DNA damage response]
67. NEK1 stimulates Basal Body
68. NEK1 inhibits [DNA damage response]
69. USP9X stimulates DNA
70. [Generic transcription pathway] stimulates [Translation factors] (stimulated by WDPCP)
71. [Translation factors] modifies DNA
72. OTX5 -> DNA (transcription/translation)
73. ZIC2 -> DNA (transcription/translation)

Also drawn, without a connecting line: EFHC2:EFHC1 complex; (CNGB1, CNGA1); CEP104; DCDC2; GPR161; PCARE; INPP5E; RP2; PKHD1; CFAP418; SCAPER

Genes and proteins (85): ARNTL, IFT27, IFT74, IFT172, IFT80, SCAPER, EFHC2, BBS5, CEP164, CEP290, BBIP1, BBS9, TMEM67, TRIM32, FUZ, OTX5, ZIC2, WDPCP, TTC21B, CFAP418, IFT122, KIF7, SDCCAG8, BBS12, BBS10, BBS2, PTCH1, BBS4, TTC8, CEP104, MKS1, IFT140, IFT43, ARL6, WDR35, GLI2, LZTFL1, WDR19, MKKS, SCLT1, GLI3, SUFU, TMEM216, DCDC2, EFHC1, C9H21orf2, PCARE, CNGB1, CNGA1, CEP41, PKD1, PKD2, SMO, OCRL, NEK1, LCA5, IQCB1, INPP5E, GPR161, FLCN, USP9X, RAB23, PKHD1, NEK8, NPHP3, INVS, EVC2, EVC, ARL3, RP2, PDE6D, ARL13B, MAK, CILK1, DYNC2LI1, DYNC2I1, DYNC2I2, DYNC2H1, TCTEX1D2, CLUAP1, IFT57, IFT52, IFT81, TRAF3IP1, BBS7

Linked pathways: Translation factors; Generic transcription pathway; Wnt signaling; Ciliopathies; DNA damage response; Hedgehog signaling pathway
Diagram labels: Legend; Genes identified & linked with BBS; Gene; Extended genes linked with ciliopathies; Function unknown; IFT-B Complex; Retrograde; Antrograde; BBSome Complex; IFT-A Complex; Chaperonins
Literature for components:
- IFT27: PMID 25446516, 30761183
- IFT74: PMID 33689014, 33748949
- IFT172: PMID 25168386, 26763875, 31850339
- IFT80: PMID 28698599
- SCAPER: PMID 30723319, 30561111
- ARNTL: PMID 29300726
- EFHC2: PMID 28698599
- BBS5: PMID 26867008, 32776140
- CEP164: PMID 32055034, 27708425
- CEP290: PMID 24664739, 33370260, 23943788, 24807808, 20819941
- BBIP1: PMID 24026985
- BBS9: PMID 33771153, 26846096, 34692830
- TMEM67: PMID 21110233
- TRIM32: PMID 16606853, 24500717
- OTX5: PMID 28698599
- ZIC2: PMID 28698599
- WDPCP: PMID 32055034, 25427950, 29588463
- TTC21B: PMID 28698599
- CFAP418: PMID 27008867, 29127258, 29440555
- BBS1: PMID 10577922, 31283077
- IFT122: PMID 28698599
- KIF7: PMID 28698599
- SDCCAG8: PMID 32926352, 27224062
- BBS12: PMID 20648243, 29633607, 28824921
- BBS10: PMID 16582908, 27245532, 28824921
- BBS2: PMID 33688495, 34364070
- [DNA damage response]: PMID 24722439
- PTCH1: PMID 17357787
- BBS4: PMID 15107855, 30902542
- TMEM107: PMID 26518474, 26595381
- TTC8: PMID 25776555, 33681195, 29126234
- CEP104: PMID 28698599
- MKS1: PMID 18327255, 24608809, 21110233
- IFT140: PMID 28698599
- IFT43: PMID 28698599
- ARL6: PMID 32361989, 20207729
- WDR35: PMID 28698599
- GLI2: PMID 28698599
- LZTFL1: PMID 22510444, 23692385
- WDR19: PMID 28698599
- MKKS: PMID 15731008, 28824921, 31989739
- SCLT1: PMID 32253632, 33132306, 30723319
- GLI3: PMID 28698599
- SUFU: PMID 28698599
- TMEM216: PMID 21110233
- DCDC2: PMID 28698599
- EFHC1: PMID 28698599
- C9H21orf2: PMID 28698599
- PCARE: PMID 28698599
- CNGB1: PMID 28698599
- CNGA1: PMID 28698599
- CEP41: PMID 28698599
- PKD1: PMID 28698599
- NEK1: PMID 28698599
- IQCB1: PMID 28698599
- INPP5E: PMID 28698599
- GPR161: PMID 28698599
- FLCN: PMID 28698599
- RAB23: PMID 28698599
- PKD1L1: PMID 28698599
- NEK8: PMID 27892797
- NPHP3: PMID 28698599
- INVS: PMID 17357787
- EVC2: PMID 28698599
- EVC: PMID 28698599
- ARL3: PMID 31826708
- RP2: PMID 28698599
- PDE6D: PMID 28698599
- ARL13B: PMID 32129762
- MAK: PMID 28698599
- CILK1: PMID 24797473
- DYNC2LI1: PMID 28698599
- DYNC2I1: PMID 28698599
- DYNC2I2: PMID 28698599
- DYNC2H1: PMID 28698599
- TCTEX1D2: PMID 28698599
- CLUAP1: PMID 28698599
- IFT57: PMID 28698599
- IFT52: PMID 28698599
- IFT81: PMID 28698599
- TRAF3IP1: PMID 28698599
- INVS: PMID 28698599
- BBS7: PMID 34957122, 19402160, 33729075
References:
- Young TL et al. (1999) A founder effect in the newfoundland population reduces the Bardet-Biedl syndrome I (BBS1) interval to 1 cM. Am J Hum Genet. PMID 10577922
- Nikkhah E et al. (2018) Identification of A Novel Compound Heterozygous Mutation in BBS12 in An Iranian Family with Bardet-Biedl Syndrome Using Targeted Next Generation Sequencing. Cell J. PMID 29633607
- Bujakowska KM et al. (2015) Mutations in IFT172 cause isolated retinal degeneration and Bardet-Biedl syndrome. Hum Mol Genet. PMID 25168386
- Chiang AP et al. (2006) Homozygosity mapping with SNP arrays identifies TRIM32, an E3 ubiquitin ligase, as a Bardet-Biedl syndrome gene (BBS11). Proc Natl Acad Sci U S A. PMID 16606853
- Shamseldin HE et al. (2020) The morbid genome of ciliopathies: an update. Genet Med. PMID 32055034
- Suárez-González J et al. (2021) Novel biallelic variant in BBS9 causative of Bardet-Biedl syndrome: expanding the spectrum of disease-causing genetic alterations. BMC Med Genomics. PMID 33771153
- Sharif AS et al. (2018) C8ORF37 Is Required for Photoreceptor Outer Segment Disc Morphogenesis by Maintaining Outer Segment Membrane Protein Homeostasis. J Neurosci. PMID 29440555
- Dilan TL et al. (2018) Bardet-Biedl syndrome-8 (BBS8) protein is crucial for the development of outer segments in photoreceptor neurons. Hum Mol Genet. PMID 29126234
- Drivas TG et al. (2014) CEP290 and the primary cilium. Adv Exp Med Biol. PMID 24664739
- Ting CY et al. (2021) Generation of induced pluripotent stem cells from a Bardet-Biedl syndrome patient carrying a homologous BBS2 c.534 + 1G > T mutation. Stem Cell Res. PMID 34364070
- Chang PE et al. (2021) BBS7-SHH Signaling Activity Regulates Primary Cilia for Periodontal Homeostasis. Front Cell Dev Biol. PMID 34957122
- Horiuchi K et al. (2020) Bardet-Biedl Syndrome Caused by Skipping of SCLT1 Complicated by Microvesicular Steatohepatitis. Intern Med. PMID 33132306
- Schaefer E et al. (2014) Mesoaxial polydactyly is a major feature in Bardet-Biedl syndrome patients with LZTFL1 (BBS17) mutations. Clin Genet. PMID 23692385
- Scheidecker S et al. (2014) Exome sequencing of Bardet-Biedl syndrome patient identifies a null mutation in the BBSome subunit BBIP1 (BBS18). J Med Genet. PMID 24026985
- Schneider S et al. (2021) Loss of Ciliary GeneBbs8Results in Physiological Defects in the Retinal Pigment Epithelium. Front Cell Dev Biol. PMID 33681195
- Murphy D et al. (2015) Alternative Splicing Shapes the Phenotype of a Mutation in BBS8 To Cause Nonsyndromic Retinitis Pigmentosa. Mol Cell Biol. PMID 25776555
- Abeyta A et al. (2017) NEK8 regulates DNA damage-induced RAD51 foci formation and replication fork protection. Cell Cycle. PMID 27892797
- Bales KL et al. (2020) BBSome Component BBS5 Is Required for Cone Photoreceptor Protein Trafficking and Outer Segment Maintenance. Invest Ophthalmol Vis Sci. PMID 32776140
- Xing DJ et al. (2014) Comprehensive molecular diagnosis of Bardet-Biedl syndrome by high-throughput targeted exome sequencing. PLoS One. PMID 24608809
- Mardy AH et al. (2021) Third case of Bardet-Biedl syndrome caused by a biallelic variant predicted to affect splicing of IFT74. Clin Genet. PMID 33748949
- Bolch SN et al. (2016) A Splice Variant of Bardet-Biedl Syndrome 5 (BBS5) Protein that Is Selectively Expressed in Retina. PLoS One. PMID 26867008
- Bin J et al. (2009) BBS7 and TTC8 (BBS8) mutations play a minor role in the mutational load of Bardet-Biedl syndrome in a multiethnic population. Hum Mutat. PMID 19402160
- Wormser O et al. (2019) SCAPER localizes to primary cilia and its mutation affects cilia length, causing Bardet-Biedl syndrome. Eur J Hum Genet. PMID 30723319
- Ali G et al. (2021) Identification of a Novel Homozygous Missense (c.443A>T:p.N148I) Mutation inBBS2in a Kashmiri Family with Bardet-Biedl Syndrome. Biomed Res Int. PMID 33688495
- Niederlova V et al. (2019) Meta-analysis of genotype-phenotype associations in Bardet-Biedl syndrome uncovers differences among causative genes. Hum Mutat. PMID 31283077
- Jauregui R et al. (2019) SCAPER-associated nonsyndromic autosomal recessive retinitis pigmentosa. Am J Med Genet A. PMID 30561111
- Powell L et al. (2021) ARL3, a small GTPase with a functionally conserved role in primary cilia and immune synapses. Small GTPases. PMID 31826708
- Airik R et al. (2014) Renal-retinal ciliopathy gene Sdccag8 regulates DNA damage response signaling. J Am Soc Nephrol. PMID 24722439
- Khan MA et al. (2016) Homozygosity mapping identified a novel protein truncating mutation (p.Ser100Leufs*24) of the BBS9 gene in a consanguineous Pakistani family with Bardet Biedl syndrome. BMC Med Genet. PMID 26846096
- Stoetzel C et al. (2006) BBS10 encodes a vertebrate-specific chaperonin-like protein and is a major BBS locus. Nat Genet. PMID 16582908
- Craige B et al. (2010) CEP290 tethers flagellar transition zone microtubules to the membrane and regulates flagellar protein content. J Cell Biol. PMID 20819941
- Tanos BE et al. (2013) Centriole distal appendages promote membrane docking, leading to cilia initiation. Genes Dev. PMID 23348840
- Fieggen K et al. (2016) Bardet Biedl syndrome in South Africa: A single founder mutation. S Afr Med J. PMID 27245532
- Gouronc A et al. (2020) High prevalence of Bardet-Biedl syndrome in La Réunion Island is due to a founder variant in ARL6/BBS3. Clin Genet. PMID 32361989
- Reiter JF et al. (2017) Genes and molecular pathways underpinning ciliopathies. Nat Rev Mol Cell Biol. PMID 28698599
- Kim JC et al. (2005) MKKS/BBS6, a divergent chaperonin-like protein linked to the obesity disorder Bardet-Biedl syndrome, is a novel centrosomal component required for cytokinesis. J Cell Sci. PMID 15731008
- Pruski M et al. (2019) Roles for IFT172 and Primary Cilia in Cell Migration, Cell Division, and Neocortex Development. Front Cell Dev Biol. PMID 31850339
- Eguether T et al. (2014) IFT27 links the BBSome to IFT for maintenance of the ciliary signaling compartment. Dev Cell. PMID 25446516
- Morisada N et al. (2020) Bardet-Biedl syndrome in two unrelated patients with identical compound heterozygous SCLT1 mutations. CEN Case Rep. PMID 32253632
- Lambacher NJ et al. (2016) TMEM107 recruits ciliopathy proteins to subdomains of the ciliary transition zone and causes Joubert syndrome. Nat Cell Biol. PMID 26595381
- Sanchez-Navarro I et al. (2018) Combining targeted panel-based resequencing and copy-number variation analysis for the diagnosis of inherited syndromic retinopathies and associated ciliopathies. Sci Rep. PMID 29588463
- Wiens CJ et al. (2010) Bardet-Biedl syndrome-associated small GTPase ARL6 (BBS3) functions at or near the ciliary gate and modulates Wnt signaling. J Biol Chem. PMID 20207729
- Wu Z et al. (2020) CEP290 is essential for the initiation of ciliary transition zone assembly. PLoS Biol. PMID 33370260
- Logan CV et al. (2011) Molecular genetics and pathogenic mechanisms for the severe ciliopathies: insights into neurodevelopment and pathogenesis of neural tube defects. Mol Neurobiol. PMID 21110233
- Shylo NA et al. (2016) TMEM107 Is a Critical Regulator of Ciliary Protein Composition and Is Mutated in Orofaciodigital Syndrome. Hum Mutat. PMID 26518474
- Zhang Y et al. (2014) BBS mutations modify phenotypic expression of CEP290-related ciliopathies. Hum Mol Genet. PMID 23943788
- Heon E et al. (2016) Mutations in C8ORF37 cause Bardet Biedl syndrome (BBS21). Hum Mol Genet. PMID 27008867
- Marion V et al. (2012) Exome sequencing identifies mutations in LZTFL1, a BBSome and smoothened trafficking regulator, in a family with Bardet--Biedl syndrome with situs inversus and insertional polydactyly. J Med Genet. PMID 22510444
- Schaefer E et al. (2019) Identification and Characterization of Known Biallelic Mutations in theIFT27(BBS19) Gene in a Novel Family With Bardet-Biedl Syndrome. Front Genet. PMID 30761183
- Trott AJ et al. (2018) Regulation of circadian clock transcriptional output by CLOCK:BMAL1. PLoS Genet. PMID 29300726
- Lorès P et al. (2021) A missense mutation in IFT74, encoding for an essential component for intraflagellar transport of Tubulin, causes asthenozoospermia and male infertility without clinical signs of Bardet-Biedl syndrome. Hum Genet. PMID 33689014
- Schaefer E et al. (2016) Identification of a novel mutation confirms the implication of IFT172 (BBS20) in Bardet-Biedl syndrome. J Hum Genet. PMID 26763875
- Yıldız Bölükbaşı E et al. (2018) Homozygous mutation inCEP19,a gene mutated in morbid obesity, in Bardet-Biedl syndrome with predominant postaxial polydactyly. J Med Genet. PMID 29127258
- Bahmanpour Z et al. (2021) A novel splice site mutation in the SDCCAG8 gene in an Iranian family with Bardet-Biedl syndrome. Int Ophthalmol. PMID 32926352
- Ramachandran H et al. (2014) Interaction with the Bardet-Biedl gene product TRIM32/BBS11 modifiesthe half-life and localization of Glis2/NPHP7. J Biol Chem. PMID 24500717
- Goyal S et al. (2020) Novel mutation in MKKS/BBS6 linked with arRP and polydactyly in a family of North Indian origin. Clin Exp Ophthalmol. PMID 31989739
- Zhang Y et al. (2021) A Novel BBS9 Mutation Identified via Whole-Exome Sequencing in a Chinese Family with Bardet-Biedl Syndrome. Biomed Res Int. PMID 34692830
- Airik R et al. (2016) SDCCAG8 Interacts with RAB Effector Proteins RABEP2 and ERC1 and Is Required for Hedgehog Signaling. PLoS One. PMID 27224062
- Aleman TS et al. (2021) Bardet-Biedl syndrome-7 (BBS7) shows treatment potential and a cone-rod dystrophy phenotype that recapitulates the non-human primate model. Ophthalmic Genet. PMID 33729075
- Álvarez-Satta M et al. (2017) Bardet-Biedl Syndrome as a Chaperonopathy: Dissecting the Major Role of Chaperonin-Like BBS Proteins (BBS6-BBS10-BBS12). Front Mol Biosci. PMID 28824921
- Pawlik B et al. (2010) A Novel Familial BBS12 Mutation Associated with a Mild Phenotype: Implications for Clinical and Molecular Diagnostic Strategies. Mol Syndromol. PMID 20648243
- Leitch CC et al. (2008) Hypomorphic mutations in syndromic encephalocele genes are associated with Bardet-Biedl syndrome. Nat Genet. PMID 18327255
- Wang L et al. (2018) The regulation of cilium assembly and disassembly in development and disease. Development. PMID 30224385
- Saari J et al. (2015) Compound heterozygosity for a frame shift mutation and a likely pathogenic sequence variant in the planar cell polarity—ciliogenesis gene WDPCP in a girl with polysyndactyly, coarctation of the aorta, and tongue hamartomas. Am J Med Genet A. PMID 25427950
- Maria M et al. (2016) Genetic and clinical characterization of Pakistani families with Bardet-Biedl syndrome extends the genetic and phenotypic spectrum. Sci Rep. PMID 27708425
- Anosov M et al. (2019) Bardet-Biedl syndrome obesity: BBS4 regulates cellular ER stress in early adipogenesis. Mol Genet Metab. PMID 30902542
- Gigante ED et al. (2020) ARL13B regulates Sonic hedgehog signaling from outside primary cilia. Elife. PMID 32129762
- Burnight ER et al. (2014) CEP290 gene transfer rescues Leber congenital amaurosis cellular phenotype. Gene Ther. PMID 24807808
- Tobin JL et al. (2007) Bardet-Biedl syndrome: beyond the cilium. Pediatr Nephrol. PMID 17357787
- Chaya T et al. (2014) ICK is essential for cell type-specific ciliogenesis and the regulation of ciliary transport. EMBO J. PMID 24797473
- Kim JC et al. (2004) The Bardet-Biedl protein BBS4 targetscargo to the pericentriolar region and is required for microtubule anchoring and cell cycle progression. Nat Genet. PMID 15107855